1777.3 (emmamglass/ProbioticsAndWomensHealth): Monoterpenoid biosynthesis
Organism: Mycobacterium gastri
5 reactions and 8 genes.
The model file names no subsystems; reactions are grouped by the subsystem or pathway that their identifiers have in BiGG, VMH, KEGG or MetaCyc, so a group may be only a fragment of its pathway.
Identifiers like sur:STAUR_6105 are KEGG genes, often of other species, which seem to stand in for this genome's matching genes.

1. (+)-linalool,NADH:oxygen oxidoreductase (8-hydroxylating), EC 1.14.13.151
   (+)-Linalool + NADH + O2 + H+ => (E)-3,7-Dimethylocta-1,6-diene-3,8-diol + H2O + NAD  (cytosol)
   Genes: sur:STAUR_6105 or pla:Plav_0029

2. 8-hydroxylinalool,NADH:oxygen 8-oxidoreductase, EC 1.14.13.-, 1.14.13.151
   NADH + O2 + H+ + (E)-3,7-Dimethylocta-1,6-diene-3,8-diol => (2E)-6-hydroxy-2,6-dimethylocta-2,7-dienal + 2 H2O + NAD  (cytosol)
   Genes: sur:STAUR_6105 or pla:Plav_0029

3. (-)-linalool,NADH:oxygen oxidoreductase (8-hydroxylating), EC 1.14.13.151
   (-)-3,7-dimethyl-1,6-octadien-3-ol + NADH + O2 + H+ => H2O + NAD + (E)-3,7-Dimethylocta-1,6-diene-3,8-diol  (cytosol)
   Genes: sur:STAUR_6105 or pla:Plav_0029

4. (+)-trans-carveol: NAD+ oxidoreductase, EC 1.1.1.275
   (+)-trans-Carveol + NAD <=> Carvol + NADH + H+  (cytosol)
   Genes: sacg:FDZ84_28070 or fal:FRAAL2525 or mmi:MMAR_4754 or mnv:MNVI_29750 or mfj:MFLOJ_57020

5. Carveol Dehydrogenase, EC 1.1.1.243
   (-)-trans-Carveol + NADP <=> NADPH + H+ + Carvol  (cytosol)
   Genes: myv:G155_01845